TRNA-queuosine biosynthesis in Priestia filamentosa

Class: tRNA modification. Proteins placed by automatic annotation (unreviewed entries).

Member: preQ1 synthase (EC 1.7.1.13). Genes: queF (BEH_04905, A0A0H4KGP8)
  7-aminomethyl-7-carbaguanine + 2 NADP(+) = 7-cyano-7-carbaguanine + 2 NADPH + 3 H(+) [RHEA:13409]
Member: tRNA-guanosine(34) preQ1 transglycosylase (EC 2.4.2.29). Genes: tgt (BEH_20470, A0A0H4KPJ3)
  7-aminomethyl-7-carbaguanine + guanosine(34) in tRNA = 7-aminomethyl-7-carbaguanosine(34) in tRNA + guanine [RHEA:24104]
Member: S-adenosylmethionine:tRNA ribosyltransferase-isomerase (EC 2.4.99.17). Genes: queA (BEH_20475, A0A1X7CVA1)
  7-aminomethyl-7-carbaguanosine(34) in tRNA + S-adenosyl-L-methionine = epoxyqueuosine(34) in tRNA + adenine + L-methionine + 2 H(+) [RHEA:32155]
Member: epoxyqueuosine reductase (EC 1.17.99.6). Genes: queG (BEH_03050, A0A1X7FGH7)
  epoxyqueuosine(34) in tRNA + AH2 = queuosine(34) in tRNA + A + H2O [RHEA:32159]
